Organism: Legionella feeleii. Proteins placed by automatic annotation (unreviewed entries).

Sub-pathway: XMP from IMP
Step 1 of 1: IMP dehydrogenase (EC 1.1.1.205). Genes: guaB (Lfee_0954, A0A0W0U1A0)
  IMP + NAD(+) + H2O = XMP + NADH + H(+) [RHEA:11708]

Pathway: XMP biosynthesis via de novo pathway (purine metabolism) in Legionella feeleii.
